Organism: Mycobacterium conspicuum. Proteins placed by automatic annotation (unreviewed entries).

Sub-pathway: D-ribose 5-phosphate from D-ribulose 5-phosphate (non-oxidative stage)
Step 1 of 1: ribose-5-phosphate isomerase (EC 5.3.1.6). Genes: rpiB (MCNS_36480, A0A1X1TF02)
  aldehydo-D-ribose 5-phosphate = D-ribulose 5-phosphate [RHEA:14657]

Sub-pathway: D-glyceraldehyde 3-phosphate and beta-D-fructose 6-phosphate from D-ribose 5-phosphate and D-xylulose 5-phosphate (non-oxidative stage)
Step 2 of 3: transaldolase (EC 2.2.1.2). Genes: tal (MCNS_21600, A0A1X1TDK8)
  D-sedoheptulose 7-phosphate + D-glyceraldehyde 3-phosphate = D-erythrose 4-phosphate + beta-D-fructose 6-phosphate [RHEA:17053]

Sub-pathway: D-ribulose 5-phosphate from D-glucose 6-phosphate (oxidative stage)
Step 1 of 3: glucose-6-phosphate dehydrogenase (NADP(+)) (EC 1.1.1.49); glucose-6-phosphate dehydrogenase [NAD(P)(+)] (EC 1.1.1.363). Genes: zwf1 (MCNS_41820, A0A1X1T392), zwf2 (MCNS_21590, A0A1X1TDA1), zwf (MCNS_29130, A0A1X1TQZ6)
  D-glucose 6-phosphate + NADP(+) = 6-phospho-D-glucono-1,5-lactone + NADPH + H(+) [RHEA:15841]
Step 2 of 3: 6-phosphogluconolactonase (EC 3.1.1.31). Genes: pgl (MCNS_21570, A0A1X1TDG2)
  6-phospho-D-glucono-1,5-lactone + H2O = 6-phospho-D-gluconate + H(+) [RHEA:12556]
Step 3 of 3: phosphogluconate dehydrogenase (NADP(+)-dependent, decarboxylating) (EC 1.1.1.44). Genes: gnd (MCNS_26870, A0A7I7YEF8)
  6-phospho-D-gluconate + NADP(+) = D-ribulose 5-phosphate + CO2 + NADPH [RHEA:10116]

Pathway: pentose phosphate pathway (carbohydrate degradation) in Mycobacterium conspicuum.
